Organism: Brassica oleracea
Source: MapMan bin assignment (PLAZA 5.0)

Component SMG1 (1):
BolC7t41201H

MapMan bin: Protein biosynthesis > mRNA quality control > NMD Nonsense-Mediated Decay > SMG1C protein kinase complex
Identifier: 17.3.2.2
Parent bin: Protein biosynthesis > mRNA quality control > NMD Nonsense-Mediated Decay
Child terms with annotated genes: Protein biosynthesis > mRNA quality control > NMD Nonsense-Mediated Decay > SMG1C protein kinase complex > kinase component SMG1 (1)
